Pathway: Biosynthesis of type II polyketide products - Streptomyces viridifaciens
KEGG pathway svr01057
Organism: Streptomyces viridifaciens (Prokaryotes > Bacteria > Actinomycetota > Streptomyces)
Genes are placed on KEGG's reference pathway by orthology. The organism may not use every step.
Class: Metabolism > Metabolism of terpenoids and polyketides

## Tetracycline/oxytetracycline biosynthesis, pretetramide => tetracycline/oxytetracycline (module M00780, complete in this genome)
Step 1: Pretetramid => 6-Methylpretetramide. S-Adenosyl-L-methionine + Pretetramid <=> S-Adenosyl-L-homocysteine + 6-Methylpretetramide (R09189, EC 2.1.1.-). Catalysed by C-methyltransferase: CP971_03860, CP971_23975.
Step 2: 6-Methylpretetramide => 4-Hydroxy-6-methylpretetramide. 6-Methylpretetramide + NADPH + Oxygen + H+ <=> 4-Hydroxy-6-methylpretetramide + NADP+ + H2O (R05463, EC 1.14.13.232). Catalysed by 6-methylpretetramide 4-monooxygenase: CP971_23910.
Step 3: 4-Hydroxy-6-methylpretetramide => 4-Keto-anhydrotetracycline. 4-Hydroxy-6-methylpretetramide + NADPH + Oxygen + H+ <=> 4-Keto-anhydrotetracycline + NADP+ + H2O (R05462, EC 1.14.13.233). Catalysed by 6-methylpretetramide 4-monooxygenase / 4-hydroxy-6-methylpretetramide 12a-monooxygenase: CP971_24005.
- Alternative to steps 2-3: 6-Methylpretetramide => 4-Keto-anhydrotetracycline. 6-Methylpretetramide + 2 NADPH + 2 H+ + 2 Oxygen <=> 4-Keto-anhydrotetracycline + 2 NADP+ + 2 H2O (R09190, EC 1.14.13.232, 1.14.13.233). Catalysed by 6-methylpretetramide 4-monooxygenase / 4-hydroxy-6-methylpretetramide 12a-monooxygenase: CP971_24005.
Step 4: 4-Keto-anhydrotetracycline <=> 4-Amino-anhydrotetracycline (R09197). Catalysed by aminotransferase: dapC (CP971_23970).
Step 5: 4-Amino-anhydrotetracycline => Anhydrotetracycline. 4-Amino-anhydrotetracycline + 2 S-Adenosyl-L-methionine <=> Anhydrotetracycline + 2 S-Adenosyl-L-homocysteine (R09191, EC 2.1.1.335). Catalysed by 4-amino-anhydrotetracycline N4-methyltransferase: CP971_23955.
Step 6: Anhydrotetracycline => 5a,11a-Dehydrotetracycline. Anhydrotetracycline + Oxygen + NADPH + H+ <=> 5a,11a-Dehydrotetracycline + NADP+ + H2O (R04060, EC 1.14.13.38). Catalysed by anhydrotetracycline 6-monooxygenase / 5a,11a-dehydrotetracycline 5-monooxygenase: CP971_23960.
Step 7: 5a,11a-Dehydrotetracycline => Tetracycline. Tetracycline + Coenzyme F420 <=> 5a,11a-Dehydrotetracycline + Reduced coenzyme F420 (R05459, EC 1.3.98.4). Catalysed by 5a,11a-dehydrotetracycline reductase: CP971_23965.
Step 8: From the product of step 6: 5a,11a-Dehydrotetracycline => 5a,11a-Dehydrooxytetracycline. 5a,11a-Dehydrotetracycline + NADPH + H+ + Oxygen <=> 5a,11a-Dehydrooxytetracycline + NADP+ + H2O (R09198, EC 1.14.13.234). Catalysed by anhydrotetracycline 6-monooxygenase / 5a,11a-dehydrotetracycline 5-monooxygenase: CP971_23960.
Step 9: 5a,11a-Dehydrooxytetracycline => Oxytetracycline. Oxytetracycline + Coenzyme F420 <=> 5a,11a-Dehydrooxytetracycline + Reduced coenzyme F420 (R09192, EC 1.3.98.4). Catalysed by 5a,11a-dehydrotetracycline reductase: CP971_23965.

## Further reactions
- Tetracycline => Chlortetracycline. Tetracycline + FADH2 + Cl- + Oxygen + H+ <=> Chlortetracycline + FAD + 2 H2O (R11478, EC 1.14.19.49). Catalysed by tetracycline 7-halogenase / FADH2 O2-dependent halogenase: CP971_23950.
- Octaketide bicyclic intermediate => (S)-Chiral alcohol. Octaketide bicyclic intermediate + NADPH + H+ <=> (S)-Chiral alcohol + NADP+ (R09306, EC 1.1.1.-). Catalysed by ketoreductase RED1: CP971_02435.
- (S)-Chiral alcohol <=> (S)-Hemiketal (R09307). Catalysed by ketoreductase RED1: CP971_02435.
- (S)-Hemiketal => (S)-DNPA. (S)-Hemiketal <=> (S)-DNPA + H2O (R09308, EC 4.2.1.-). Catalysed by ketoreductase RED1: CP971_02435.
- Nonaketamide monocyclic intermediate <=> Nonaketamide tricyclic intermediate (R09188). Catalysed by cyclase: CP971_24010.
- 7,9,12-Decaketide intermediate 3 <=> Deoxynogalonate (R09325). Catalysed by cyclase: CP971_24010.
- 7,9,12-Decaketide intermediate 6 <=> 12-Deoxyaklanonic acid (R09326). Catalysed by cyclase: CP971_24010.
- 7,12-Decaketide intermediate 1 <=> Decaketide tricyclic intermediate (R09350). Catalysed by cyclase: CP971_24010.

## Other genes on the map
- CP971_23945: flavin reductase [K21297; EC 1.5.1.36]

## Modules complete in this genome
- Tetracycline/oxytetracycline biosynthesis, pretetramide => tetracycline/oxytetracycline (M00780)
- Chlortetracycline biosynthesis, pretetramide => chlortetracycline (M00823)
